Pathway: Glutathione metabolism - Flagellimonas marinaquae
KEGG pathway maqi00480
Organism: Flagellimonas marinaquae (Prokaryotes > Bacteria > Bacteroidota > Flagellimonas)
Genes are placed on KEGG's reference pathway by orthology. The organism may not use every step.
Class: Metabolism > Metabolism of other amino acids

## Reactions
* 5-Oxoproline => L-Glutamate. ATP + 5-Oxoproline + 2 H2O <=> ADP + Orthophosphate + L-Glutamate (R00251, EC 3.5.2.9). Catalysed by 5-oxoprolinase (ATP-hydrolysing) subunit A: pxpA (LDL77_18875); 5-oxoprolinase (ATP-hydrolysing) subunit B: pxpB (LDL77_18870); 5-oxoprolinase (ATP-hydrolysing) subunit C: LDL77_18865.
* Glutathione => Glutathione disulfide. Hydrogen peroxide + 2 Glutathione <=> Glutathione disulfide + 2 H2O (R00274, EC 1.11.1.9). Catalysed by glutathione peroxidase: LDL77_12750.
* Glutathione => Cys-Gly + L-Glutamate. Glutathione + H2O <=> Cys-Gly + L-Glutamate (R00494, EC 3.4.19.13). Catalysed by gamma-glutamyltranspeptidase / glutathione hydrolase: ggt (LDL77_01430), ggt (LDL77_18670).
* Cys-Gly => Glycine + L-Cysteine. Cys-Gly + H2O <=> L-Cysteine + Glycine (R00899, EC 3.4.11.2). Catalysed by aminopeptidase N: LDL77_17240, LDL77_18800.
* Glutathione + L-Amino acid => (5-L-Glutamyl)-L-amino acid + Cys-Gly. Glutathione + L-Amino acid <=> Cys-Gly + (5-L-Glutamyl)-L-amino acid (R01262, EC 2.3.2.2). Catalysed by gamma-glutamyltranspeptidase / glutathione hydrolase: ggt.
* R-S-Glutathione => R-S-Cysteinylglycine + L-Glutamate. R-S-Glutathione + H2O <=> R-S-Cysteinylglycine + L-Glutamate (R03916, EC 2.3.2.2). Catalysed by gamma-glutamyltranspeptidase / glutathione hydrolase: ggt.
* R-S-Cysteinylglycine => S-Substituted L-cysteine + Glycine. R-S-Cysteinylglycine + H2O <=> S-Substituted L-cysteine + Glycine (R04951, EC 3.4.11.2). Catalysed by aminopeptidase N: LDL77_17240, LDL77_18800.
* NADP+ => NADPH. Isocitrate + NADP+ <=> 2-Oxoglutarate + CO2 + NADPH + H+ (R00267, EC 1.1.1.42). Catalysed by isocitrate dehydrogenase: LDL77_00070.
* NADP+ => NADPH. 6-Phospho-D-gluconate + NADP+ <=> D-Ribulose 5-phosphate + CO2 + NADPH + H+ (R01528, EC 1.1.1.44). Catalysed by 6-phosphogluconate dehydrogenase: gndA (LDL77_00340).
* NADP+ => NADPH. beta-D-Glucose 6-phosphate + NADP+ <=> D-Glucono-1,5-lactone 6-phosphate + NADPH + H+ (R02736, EC 1.1.1.363, 1.1.1.49). Catalysed by glucose-6-phosphate 1-dehydrogenase: zwf (LDL77_00335).
